Chromatin organisation > DNA methylation > cytosine methylation reader activities > methylation reader (MBD1-4/12)
Zea mays, MapMan bin assignment (MapMan store resource 537)

Identifier: 12.5.4.1
Parent bin: Chromatin organisation > DNA methylation > cytosine methylation reader activities

Genes assigned to this bin (5):
- LOC100275405 (uncharacterized LOC100275405)
- mbd101 (methyl-binding domain 101)
- mbd108 (methyl-binding domain 108)
- mbd111 (methyl binding domain 111)
- Zm00001d011868
